# Lipopolysaccharide biosynthesis - Flaviramulus sp. BrNp1-15
KEGG pathway sabu00540
Organism: Flaviramulus sp. BrNp1-15 (Prokaryotes > Bacteria > Bacteroidota > Flaviramulus)
Derived from the reference map by orthology, which does not show that the pathway is active here.
Class: Metabolism > Glycan biosynthesis and metabolism

Lipopolysaccharide (LPS) is the major component of the outer membrane of Gram-negative bacteria consisting of three domains: a hydrophobic anchor called lipid A, a non-repeating core oligosaccharide (OS) and a repetitive glycan polymer called O-antigen or O-polysaccharide (O-PS). The enzymes for the biosynthesis of lipid A are well conserved among Gram-negative bacterial species. The core OS connecting lipid A with O-antigen is divided into inner and outer parts. Five core types, K-12 and R1-R4, are identified in Escherichia coli, with the common inner part composed of Kdo (ketodeoxyoctulosonic acid) and Hep (heptose) residues and the outer part made of various sugar residues. O-antigen is the most variable part used for serotyping of pathogenic Escherichia coli, where about 170 types are known. All three domains are involved in toxicity, pathogenicity, antimicrobial resistance and other activities.

KDO2-lipid A biosynthesis, Raetz pathway, LpxL-LpxM type (module M00060, partly present)
Step 1: UDP-N-acetyl-alpha-D-glucosamine => UDP-3-O-(3-hydroxytetradecanoyl)-N-acetylglucosamine. (3R)-3-Hydroxytetradecanoyl-[acyl-carrier protein] + UDP-N-acetyl-alpha-D-glucosamine <=> Acyl-carrier protein + UDP-3-O-(3-hydroxytetradecanoyl)-N-acetylglucosamine (R04567, EC 2.3.1.129). Catalysed by UDP-N-acetylglucosamine acyltransferase: lpxA (MBM09_09985).
Step 2: UDP-3-O-(3-hydroxytetradecanoyl)-N-acetylglucosamine => UDP-3-O-(3-hydroxytetradecanoyl)-D-glucosamine. UDP-3-O-(3-hydroxytetradecanoyl)-N-acetylglucosamine + H2O <=> UDP-3-O-(3-hydroxytetradecanoyl)-D-glucosamine + Acetate (R04587, EC 3.5.1.108). Catalysed by UDP-3-O-[3-hydroxymyristoyl] N-acetylglucosamine deacetylase / 3-hydroxyacyl-[acyl-carrier-protein] dehydratase: MBM09_09990.
Step 3: UDP-3-O-(3-hydroxytetradecanoyl)-D-glucosamine => UDP-2,3-bis(3-hydroxytetradecanoyl)glucosamine. UDP-3-O-(3-hydroxytetradecanoyl)-D-glucosamine + (3R)-3-Hydroxytetradecanoyl-[acyl-carrier protein] <=> UDP-2,3-bis(3-hydroxytetradecanoyl)glucosamine + Acyl-carrier protein (R04550, EC 2.3.1.191). Catalysed by UDP-3-O-[3-hydroxymyristoyl] glucosamine N-acyltransferase: MBM09_09975, lpxD (MBM09_09995).
Step 4: UDP-2,3-bis(3-hydroxytetradecanoyl)glucosamine => Lipid X. UDP-2,3-bis(3-hydroxytetradecanoyl)glucosamine + H2O <=> UMP + Lipid X (R04549, EC 3.6.1.54). Catalysed by UDP-2,3-diacylglucosamine hydrolase: MBM09_01340.
Step 5: UDP-2,3-bis(3-hydroxytetradecanoyl)glucosamine + Lipid X => Lipid A disaccharide. UDP-2,3-bis(3-hydroxytetradecanoyl)glucosamine + Lipid X <=> UDP + Lipid A disaccharide (R04606, EC 2.4.1.182). Catalysed by lipid-A-disaccharide synthase: lpxB (MBM09_05155).
Step 6: Lipid A disaccharide => 2,3,2'3'-Tetrakis(3-hydroxytetradecanoyl)-D-glucosaminyl-1,6-beta-D-glucosamine 1,4'-bisphosphate. ATP + Lipid A disaccharide <=> ADP + 2,3,2'3'-Tetrakis(3-hydroxytetradecanoyl)-D-glucosaminyl-1,6-beta-D-glucosamine 1,4'-bisphosphate (R04657, EC 2.7.1.130). Catalysed by tetraacyldisaccharide 4'-kinase: lpxK (MBM09_05795).
Step 7: 2,3,2'3'-Tetrakis(3-hydroxytetradecanoyl)-D-glucosaminyl-1,6-beta-D-glucosamine 1,4'-bisphosphate => 3-Deoxy-D-manno-octulosonyl-lipid IV(A). 2,3,2'3'-Tetrakis(3-hydroxytetradecanoyl)-D-glucosaminyl-1,6-beta-D-glucosamine 1,4'-bisphosphate + CMP-3-deoxy-D-manno-octulosonate <=> 3-Deoxy-D-manno-octulosonyl-lipid IV(A) + CMP (R04658, EC 2.4.99.12). Catalysed by 3-deoxy-D-manno-octulosonic-acid transferase: MBM09_15770.
Step 8: 3-Deoxy-D-manno-octulosonyl-lipid IV(A) => KDO2-lipid IVA. 3-Deoxy-D-manno-octulosonyl-lipid IV(A) + CMP-3-deoxy-D-manno-octulosonate <=> KDO2-lipid IVA + CMP (R05074, EC 2.4.99.13). Catalysed by 3-deoxy-D-manno-octulosonic-acid transferase: MBM09_15770.
Step 9: KDO2-lipid IVA => Lauroyl-KDO2-lipid IV(A). Dodecanoyl-[acyl-carrier protein] + KDO2-lipid IVA <=> Lauroyl-KDO2-lipid IV(A) + Acyl-carrier protein (R05146, EC 2.3.1.241). Catalysed by Kdo2-lipid IVA lauroyltransferase/acyltransferase: MBM09_09170.
Step 10: Lauroyl-KDO2-lipid IV(A) => KDO2-lipid A. Reaction R05075. No gene is listed for this step.

Further reactions
  D-Arabinose 5-phosphate => 3-Deoxy-D-manno-octulosonate 8-phosphate. 3-Deoxy-D-manno-octulosonate 8-phosphate + Orthophosphate <=> Phosphoenolpyruvate + D-Arabinose 5-phosphate + H2O (R03254, EC 2.5.1.55). Catalysed by 2-dehydro-3-deoxyphosphooctonate aldolase (KDO 8-P synthase): kdsA (MBM09_13935).
  3-Deoxy-D-manno-octulosonate 8-phosphate => 3-Deoxy-D-manno-octulosonate. 3-Deoxy-D-manno-octulosonate 8-phosphate + H2O <=> 3-Deoxy-D-manno-octulosonate + Orthophosphate (R03350, EC 3.1.3.45). Catalysed by 3-deoxy-D-manno-octulosonate 8-phosphate phosphatase (KDO 8-P phosphatase): MBM09_07000.
  3-Deoxy-D-manno-octulosonate => CMP-3-deoxy-D-manno-octulosonate. CTP + 3-Deoxy-D-manno-octulosonate <=> Diphosphate + CMP-3-deoxy-D-manno-octulosonate (R03351, EC 2.7.7.38). Catalysed by 3-deoxy-manno-octulosonate cytidylyltransferase (CMP-KDO synthetase): kdsB (MBM09_09355).
  Octadecanoyl-[acyl-carrier protein] + H. pylori KDO2-lipid IVA <=> Stearoyl-KDO2-lipid IVA + Acyl-carrier protein (R12193, EC 2.3.1.-). Catalysed by Kdo2-lipid IVA lauroyltransferase/acyltransferase: MBM09_09170.
  D-Arabinose 5-phosphate <=> D-Ribulose 5-phosphate (R01530, EC 5.3.1.13). Catalysed by arabinose-5-phosphate isomerase: MBM09_06280.
  3-Deoxy-D-manno-octulosonyl-lipid IV(A) + CMP-3-deoxy-D-manno-octulosonate <=> Di[3-deoxy-D-manno-octulosonyl]-lipid IV(A) + CMP (R06285, EC 2.4.99.13). Catalysed by 3-deoxy-D-manno-octulosonic-acid transferase: MBM09_15770.

Other genes on the map
  MBM09_13910: phosphoethanolamine transferase [K19353; EC 2.7.8.-]
  MBM09_01965: hypothetical protein [K02847; EC 2.4.99.26]
